Fatty acid biosynthesis - Candidatus Nitrosoglobus terrae
KEGG pathway ntt00061
Organism: Candidatus Nitrosoglobus terrae (Prokaryotes > Bacteria > other Gammaproteobacteria > Nitrosoglobus)
Projected from a reference pathway through KEGG orthologs, so not all of it need apply to this organism.
Class: Metabolism > Lipid metabolism

[Fatty acid biosynthesis, elongation (module M00083, complete in this genome)]
1) Acetyl-[acyl-carrier protein] + Malonyl-[acyl-carrier protein] => Acetoacetyl-[acp]. Acetyl-[acyl-carrier protein] + Malonyl-[acyl-carrier protein] <=> Acetoacetyl-[acp] + CO2 + Acyl-carrier protein (R04355, EC 2.3.1.179). Catalysed by 3-oxoacyl-[acyl-carrier-protein] synthase II: TAO_1043.
2) Acetoacetyl-[acp] <=> (3R)-3-Hydroxybutanoyl-[acyl-carrier protein]. (3R)-3-Hydroxybutanoyl-[acyl-carrier protein] + NADP+ <=> Acetoacetyl-[acp] + NADPH + H+ (R04533, EC 1.1.1.100). Catalysed by 3-oxoacyl-[acyl-carrier protein] reductase: TAO_1045.
3) (3R)-3-Hydroxybutanoyl-[acyl-carrier protein] <=> But-2-enoyl-[acyl-carrier protein]. (3R)-3-Hydroxybutanoyl-[acyl-carrier protein] <=> But-2-enoyl-[acyl-carrier protein] + H2O (R04428, EC 4.2.1.59). Catalysed by 3-hydroxyacyl-[acyl-carrier-protein] dehydratase: TAO_0721.
4) But-2-enoyl-[acyl-carrier protein] <=> Butyryl-[acp]. Butyryl-[acp] + NAD+ <=> But-2-enoyl-[acyl-carrier protein] + NADH + H+ (R04429, EC 1.3.1.9). Catalysed by enoyl-[acyl-carrier protein] reductase I: TAO_1465. Alternatively: Butyryl-[acp] + NADP+ <=> But-2-enoyl-[acyl-carrier protein] + NADPH + H+ (R04430, EC 1.3.1.10). Catalysed by enoyl-[acyl-carrier protein] reductase I: TAO_1465.
5) Butyryl-[acp] + Malonyl-[acyl-carrier protein] => 3-Oxohexanoyl-[acp]. Butyryl-[acp] + Malonyl-[acyl-carrier protein] <=> 3-Oxohexanoyl-[acp] + CO2 + Acyl-carrier protein (R04952, EC 2.3.1.179). Catalysed by 3-oxoacyl-[acyl-carrier-protein] synthase II: TAO_1043.
6) 3-Oxohexanoyl-[acp] <=> (3R)-3-Hydroxyhexanoyl-[acyl-carrier protein]. (3R)-3-Hydroxyhexanoyl-[acyl-carrier protein] + NADP+ <=> 3-Oxohexanoyl-[acp] + NADPH + H+ (R04953, EC 1.1.1.100). Catalysed by 3-oxoacyl-[acyl-carrier protein] reductase: TAO_1045.
7) (3R)-3-Hydroxyhexanoyl-[acyl-carrier protein] <=> trans-Hex-2-enoyl-[acp]. (3R)-3-Hydroxyhexanoyl-[acyl-carrier protein] <=> trans-Hex-2-enoyl-[acp] + H2O (R04954, EC 4.2.1.59). Catalysed by 3-hydroxyacyl-[acyl-carrier-protein] dehydratase: TAO_0721.
8) trans-Hex-2-enoyl-[acp] <=> Hexanoyl-[acp]. Hexanoyl-[acp] + NAD+ <=> trans-Hex-2-enoyl-[acp] + NADH + H+ (R04955, EC 1.3.1.9). Catalysed by enoyl-[acyl-carrier protein] reductase I: TAO_1465. Alternatively: Hexanoyl-[acp] + NADP+ <=> trans-Hex-2-enoyl-[acp] + NADPH + H+ (R04956, EC 1.3.1.10). Catalysed by enoyl-[acyl-carrier protein] reductase I: TAO_1465.
9) Hexanoyl-[acp] + Malonyl-[acyl-carrier protein] => 3-Oxooctanoyl-[acp]. Hexanoyl-[acp] + Malonyl-[acyl-carrier protein] <=> 3-Oxooctanoyl-[acp] + CO2 + Acyl-carrier protein (R04957, EC 2.3.1.179). Catalysed by 3-oxoacyl-[acyl-carrier-protein] synthase II: TAO_1043.
10) 3-Oxooctanoyl-[acp] <=> (3R)-3-Hydroxyoctanoyl-[acyl-carrier protein]. (3R)-3-Hydroxyoctanoyl-[acyl-carrier protein] + NADP+ <=> 3-Oxooctanoyl-[acp] + NADPH + H+ (R04536, EC 1.1.1.100). Catalysed by 3-oxoacyl-[acyl-carrier protein] reductase: TAO_1045.
11) (3R)-3-Hydroxyoctanoyl-[acyl-carrier protein] <=> trans-Oct-2-enoyl-[acp]. (3R)-3-Hydroxyoctanoyl-[acyl-carrier protein] <=> trans-Oct-2-enoyl-[acp] + H2O (R04537, EC 4.2.1.59). Catalysed by 3-hydroxyacyl-[acyl-carrier-protein] dehydratase: TAO_0721.
12) trans-Oct-2-enoyl-[acp] <=> Octanoyl-[acp]. Octanoyl-[acp] + NAD+ <=> trans-Oct-2-enoyl-[acp] + NADH + H+ (R04958, EC 1.3.1.9). Catalysed by enoyl-[acyl-carrier protein] reductase I: TAO_1465. Alternatively: Octanoyl-[acp] + NADP+ <=> trans-Oct-2-enoyl-[acp] + NADPH + H+ (R04959, EC 1.3.1.10). Catalysed by enoyl-[acyl-carrier protein] reductase I: TAO_1465.
13) Octanoyl-[acp] + Malonyl-[acyl-carrier protein] => 3-Oxodecanoyl-[acp]. Octanoyl-[acp] + Malonyl-[acyl-carrier protein] <=> 3-Oxodecanoyl-[acp] + CO2 + Acyl-carrier protein (R04960, EC 2.3.1.179). Catalysed by 3-oxoacyl-[acyl-carrier-protein] synthase II: TAO_1043.
14) 3-Oxodecanoyl-[acp] <=> (3R)-3-Hydroxydecanoyl-[acyl-carrier protein]. (3R)-3-Hydroxydecanoyl-[acyl-carrier protein] + NADP+ <=> 3-Oxodecanoyl-[acp] + NADPH (R04534, EC 1.1.1.100). Catalysed by 3-oxoacyl-[acyl-carrier protein] reductase: TAO_1045.
15) (3R)-3-Hydroxydecanoyl-[acyl-carrier protein] <=> trans-Dec-2-enoyl-[acp]. (3R)-3-Hydroxydecanoyl-[acyl-carrier protein] <=> trans-Dec-2-enoyl-[acp] + H2O (R04535, EC 4.2.1.59). Catalysed by 3-hydroxyacyl-[acyl-carrier-protein] dehydratase: TAO_0721.
16) trans-Dec-2-enoyl-[acp] <=> Decanoyl-[acp]. Decanoyl-[acp] + NAD+ <=> trans-Dec-2-enoyl-[acp] + NADH + H+ (R04961, EC 1.3.1.9). Catalysed by enoyl-[acyl-carrier protein] reductase I: TAO_1465. Alternatively: Decanoyl-[acp] + NADP+ <=> trans-Dec-2-enoyl-[acp] + NADPH + H+ (R04962, EC 1.3.1.10). Catalysed by enoyl-[acyl-carrier protein] reductase I: TAO_1465.
17) Decanoyl-[acp] + Malonyl-[acyl-carrier protein] => 3-Oxododecanoyl-[acp]. Decanoyl-[acp] + Malonyl-[acyl-carrier protein] <=> 3-Oxododecanoyl-[acp] + CO2 + Acyl-carrier protein (R04963, EC 2.3.1.179). Catalysed by 3-oxoacyl-[acyl-carrier-protein] synthase II: TAO_1043.
18) 3-Oxododecanoyl-[acp] <=> (3R)-3-Hydroxydodecanoyl-[acyl-carrier protein]. (3R)-3-Hydroxydodecanoyl-[acyl-carrier protein] + NADP+ <=> 3-Oxododecanoyl-[acp] + NADPH + H+ (R04964, EC 1.1.1.100). Catalysed by 3-oxoacyl-[acyl-carrier protein] reductase: TAO_1045.
19) (3R)-3-Hydroxydodecanoyl-[acyl-carrier protein] <=> trans-Dodec-2-enoyl-[acp]. (3R)-3-Hydroxydodecanoyl-[acyl-carrier protein] <=> trans-Dodec-2-enoyl-[acp] + H2O (R04965, EC 4.2.1.59). Catalysed by 3-hydroxyacyl-[acyl-carrier-protein] dehydratase: TAO_0721.
20) trans-Dodec-2-enoyl-[acp] <=> Dodecanoyl-[acyl-carrier protein]. Dodecanoyl-[acyl-carrier protein] + NAD+ <=> trans-Dodec-2-enoyl-[acp] + NADH + H+ (R04724, EC 1.3.1.9). Catalysed by enoyl-[acyl-carrier protein] reductase I: TAO_1465. Alternatively: Dodecanoyl-[acyl-carrier protein] + NADP+ <=> trans-Dodec-2-enoyl-[acp] + NADPH + H+ (R04725, EC 1.3.1.10). Catalysed by enoyl-[acyl-carrier protein] reductase I: TAO_1465.
21) Dodecanoyl-[acyl-carrier protein] + Malonyl-[acyl-carrier protein] => 3-Oxotetradecanoyl-[acp]. Dodecanoyl-[acyl-carrier protein] + Malonyl-[acyl-carrier protein] <=> 3-Oxotetradecanoyl-[acp] + CO2 + Acyl-carrier protein (R04726, EC 2.3.1.179). Catalysed by 3-oxoacyl-[acyl-carrier-protein] synthase II: TAO_1043.
22) 3-Oxotetradecanoyl-[acp] <=> (3R)-3-Hydroxytetradecanoyl-[acyl-carrier protein]. (3R)-3-Hydroxytetradecanoyl-[acyl-carrier protein] + NADP+ <=> 3-Oxotetradecanoyl-[acp] + NADPH + H+ (R04566, EC 1.1.1.100). Catalysed by 3-oxoacyl-[acyl-carrier protein] reductase: TAO_1045.
23) (3R)-3-Hydroxytetradecanoyl-[acyl-carrier protein] <=> trans-Tetradec-2-enoyl-[acp]. (3R)-3-Hydroxytetradecanoyl-[acyl-carrier protein] <=> trans-Tetradec-2-enoyl-[acp] + H2O (R04568, EC 4.2.1.59). Catalysed by 3-hydroxyacyl-[acyl-carrier-protein] dehydratase: TAO_0721.
24) trans-Tetradec-2-enoyl-[acp] <=> Tetradecanoyl-[acp]. Tetradecanoyl-[acp] + NAD+ <=> trans-Tetradec-2-enoyl-[acp] + NADH + H+ (R04966, EC 1.3.1.9). Catalysed by enoyl-[acyl-carrier protein] reductase I: TAO_1465. Alternatively: Tetradecanoyl-[acp] + NADP+ <=> trans-Tetradec-2-enoyl-[acp] + NADPH + H+ (R04967, EC 1.3.1.10). Catalysed by enoyl-[acyl-carrier protein] reductase I: TAO_1465.
25) Tetradecanoyl-[acp] + Malonyl-[acyl-carrier protein] => 3-Oxohexadecanoyl-[acp]. Tetradecanoyl-[acp] + Malonyl-[acyl-carrier protein] <=> 3-Oxohexadecanoyl-[acp] + CO2 + Acyl-carrier protein (R04968, EC 2.3.1.179). Catalysed by 3-oxoacyl-[acyl-carrier-protein] synthase II: TAO_1043.
26) 3-Oxohexadecanoyl-[acp] <=> (3R)-3-Hydroxypalmitoyl-[acyl-carrier protein]. (3R)-3-Hydroxypalmitoyl-[acyl-carrier protein] + NADP+ <=> 3-Oxohexadecanoyl-[acp] + NADPH + H+ (R04543, EC 1.1.1.100). Catalysed by 3-oxoacyl-[acyl-carrier protein] reductase: TAO_1045.
27) (3R)-3-Hydroxypalmitoyl-[acyl-carrier protein] <=> trans-Hexadec-2-enoyl-[acp]. (3R)-3-Hydroxypalmitoyl-[acyl-carrier protein] <=> trans-Hexadec-2-enoyl-[acp] + H2O (R04544, EC 4.2.1.59). Catalysed by 3-hydroxyacyl-[acyl-carrier-protein] dehydratase: TAO_0721.
28) trans-Hexadec-2-enoyl-[acp] <=> Hexadecanoyl-[acp]. Hexadecanoyl-[acp] + NAD+ <=> trans-Hexadec-2-enoyl-[acp] + NADH + H+ (R04969, EC 1.3.1.9). Catalysed by enoyl-[acyl-carrier protein] reductase I: TAO_1465. Alternatively: Hexadecanoyl-[acp] + NADP+ <=> trans-Hexadec-2-enoyl-[acp] + NADPH + H+ (R04970, EC 1.3.1.10). Catalysed by enoyl-[acyl-carrier protein] reductase I: TAO_1465.

[Fatty acid biosynthesis, initiation (module M00082, complete in this genome)]
1) Acetyl-CoA <=> Malonyl-CoA. ATP + Acetyl-CoA + HCO3- <=> ADP + Orthophosphate + Malonyl-CoA (R00742, EC 6.4.1.2). Catalysed by acetyl-CoA carboxylase, biotin carboxylase subunit: TAO_0130; acetyl-CoA carboxylase carboxyl transferase subunit alpha: TAO_0913; acetyl-CoA carboxylase carboxyl transferase subunit beta: TAO_1373; acetyl-CoA carboxylase biotin carboxyl carrier protein: TAO_0131.
2) Malonyl-CoA => Malonyl-[acyl-carrier protein]. Malonyl-CoA + Acyl-carrier protein <=> CoA + Malonyl-[acyl-carrier protein] (R01626, EC 2.3.1.39). Catalysed by [acyl-carrier-protein] S-malonyltransferase: TAO_1046.
3) From the substrate of step 1: Acetyl-CoA => Acetyl-[acyl-carrier protein]. Reaction R01624. No gene is listed for this step.
4) Acetyl-[acyl-carrier protein] + Malonyl-[acyl-carrier protein] => Acetoacetyl-[acp]. Reaction R04355 (TAO_1043), as in step 1 of module M00083.
- Alternative to steps 3-4: Acetyl-CoA + Malonyl-[acyl-carrier protein] => Acetoacetyl-[acp]. Acetyl-CoA + Malonyl-[acyl-carrier protein] <=> Acetoacetyl-[acp] + CoA + CO2 (R10707, EC 2.3.1.180). Catalysed by 3-oxoacyl-[acyl-carrier-protein] synthase III: TAO_1047.

[Further reactions]
- Hexadecanoic acid => Palmitoyl-CoA. ATP + Hexadecanoic acid + CoA <=> AMP + Palmitoyl-CoA + Diphosphate (R01280, EC 6.2.1.3). Catalysed by long-chain-fatty-acid---CoA ligase: TAO_1063.
- Acyl-[acyl-carrier protein] + Malonyl-[acyl-carrier protein] => 3-Oxoacyl-[acyl-carrier protein]. Acyl-[acyl-carrier protein] + Malonyl-[acyl-carrier protein] <=> 3-Oxoacyl-[acyl-carrier protein] + CO2 + Acyl-carrier protein (R02768, EC 2.3.1.179). Catalysed by 3-oxoacyl-[acyl-carrier-protein] synthase II: TAO_1043.
- 3-Oxoacyl-[acyl-carrier protein] <=> (3R)-3-Hydroxyacyl-[acyl-carrier protein]. (3R)-3-Hydroxyacyl-[acyl-carrier protein] + NADP+ <=> 3-Oxoacyl-[acyl-carrier protein] + NADPH + H+ (R02767, EC 1.1.1.100). Catalysed by 3-oxoacyl-[acyl-carrier protein] reductase: TAO_1045.
- (3R)-3-Hydroxyacyl-[acyl-carrier protein] <=> trans-2,3-Dehydroacyl-[acyl-carrier protein]. (3R)-3-Hydroxyacyl-[acyl-carrier protein] <=> trans-2,3-Dehydroacyl-[acyl-carrier protein] + H2O (R10208, EC 4.2.1.59). Catalysed by 3-hydroxyacyl-[acyl-carrier-protein] dehydratase: TAO_0721.
- trans-2,3-Dehydroacyl-[acyl-carrier protein] <=> Acyl-[acyl-carrier protein]. Acyl-[acyl-carrier protein] + NAD+ <=> trans-2,3-Dehydroacyl-[acyl-carrier protein] + NADH + H+ (R01403, EC 1.3.1.9). Catalysed by enoyl-[acyl-carrier protein] reductase I: TAO_1465.
- trans-2,3-Dehydroacyl-[acyl-carrier protein] <=> Acyl-[acyl-carrier protein]. Acyl-[acyl-carrier protein] + NADP+ <=> trans-2,3-Dehydroacyl-[acyl-carrier protein] + NADPH + H+ (R01404, EC 1.3.1.10). Catalysed by enoyl-[acyl-carrier protein] reductase I: TAO_1465.
- Hexadecanoyl-[acp] + Malonyl-[acyl-carrier protein] => 3-Oxostearoyl-[acp]. Hexadecanoyl-[acp] + Malonyl-[acyl-carrier protein] <=> 3-Oxostearoyl-[acp] + Acyl-carrier protein + CO2 (R07762, EC 2.3.1.179). Catalysed by 3-oxoacyl-[acyl-carrier-protein] synthase II: TAO_1043.
- 3-Oxostearoyl-[acp] <=> (3R)-3-Hydroxyoctadecanoyl-[acyl-carrier protein]. 3-Oxostearoyl-[acp] + NADPH + H+ <=> (3R)-3-Hydroxyoctadecanoyl-[acyl-carrier protein] + NADP+ (R07763, EC 1.1.1.100). Catalysed by 3-oxoacyl-[acyl-carrier protein] reductase: TAO_1045.
- (3R)-3-Hydroxyoctadecanoyl-[acyl-carrier protein] <=> (2E)-Octadecenoyl-[acp]. (3R)-3-Hydroxyoctadecanoyl-[acyl-carrier protein] <=> (2E)-Octadecenoyl-[acp] + H2O (R07764, EC 2.3.1.-, 4.2.1.-). Catalysed by 3-hydroxyacyl-[acyl-carrier-protein] dehydratase: TAO_0721.
- (2E)-Octadecenoyl-[acp] <=> Octadecanoyl-[acyl-carrier protein]. (2E)-Octadecenoyl-[acp] + NADH + H+ <=> Octadecanoyl-[acyl-carrier protein] + NAD+ (R07765, EC 1.3.1.9). Catalysed by enoyl-[acyl-carrier protein] reductase I: TAO_1465.
- Long-chain fatty acid => Long-chain acyl-CoA. ATP + Long-chain fatty acid + CoA <=> AMP + Diphosphate + Long-chain acyl-CoA (R00390, EC 6.2.1.3). Catalysed by long-chain-fatty-acid---CoA ligase: TAO_1063.

[Other genes on the map]
- TAO_1044: acyl carrier protein [K02078]

[Compounds on the reference map, across all species]
Acetyl-CoA; Malonyl-CoA; Palmitoyl-CoA; Acyl-[acyl-carrier protein]; Acyl-carrier protein; Hexadecanoic acid; Malonate; Long-chain fatty acid; 3-Oxoacyl-[acyl-carrier protein]; trans-2,3-Dehydroacyl-[acyl-carrier protein]; (9Z)-Octadecenoic acid; Oleoyl-[acyl-carrier protein]; Malonyl-[acyl-carrier protein]; (3R)-3-Hydroxyacyl-[acyl-carrier protein]; Octadecanoic acid; Decanoic acid; Dodecanoic acid; Long-chain acyl-CoA; Acetyl-[acyl-carrier protein]; Octadecanoyl-[acyl-carrier protein]; cis-Dec-3-enoyl-[acp]; But-2-enoyl-[acyl-carrier protein]; (3R)-3-Hydroxybutanoyl-[acyl-carrier protein]; (3R)-3-Hydroxydecanoyl-[acyl-carrier protein]; (3R)-3-Hydroxyoctanoyl-[acyl-carrier protein]; (3R)-3-Hydroxypalmitoyl-[acyl-carrier protein]; (3R)-3-Hydroxytetradecanoyl-[acyl-carrier protein]; Dodecanoyl-[acyl-carrier protein]; Acetoacetyl-[acp]; Butyryl-[acp]; 3-Oxohexanoyl-[acp]; (3R)-3-Hydroxyhexanoyl-[acyl-carrier protein]; trans-Hex-2-enoyl-[acp]; Hexanoyl-[acp]; 3-Oxooctanoyl-[acp]; trans-Oct-2-enoyl-[acp]; Octanoyl-[acp]; 3-Oxodecanoyl-[acp]; trans-Dec-2-enoyl-[acp]; Decanoyl-[acp]; 3-Oxododecanoyl-[acp]; (3R)-3-Hydroxydodecanoyl-[acyl-carrier protein]; trans-Dodec-2-enoyl-[acp]; 3-Oxotetradecanoyl-[acp]; trans-Tetradec-2-enoyl-[acp]; Tetradecanoyl-[acp]; 3-Oxohexadecanoyl-[acp]; trans-Hexadec-2-enoyl-[acp]; Hexadecanoyl-[acp]; Octanoic acid; Tetradecanoic acid; (9Z)-Hexadecenoic acid; 3-Oxostearoyl-[acp]; (3R)-3-Hydroxyoctadecanoyl-[acyl-carrier protein]; (2E)-Octadecenoyl-[acp]; Hexadecenoyl-[acyl-carrier protein]; Long-chain acyl-[acyl-carrier protein]; n-7 Unsaturated acyl-[acyl-carrier protein]

[Modules complete in this genome]
- beta-Oxidation, acyl-CoA synthesis (M00086)
- Fatty acid biosynthesis, initiation (M00082)
- Fatty acid biosynthesis, elongation (M00083)

[Related pathways]
- Citrate cycle (TCA cycle); Fatty acid degradation; beta-Alanine metabolism; Glycerolipid metabolism; Glycerophospholipid metabolism; Pyruvate metabolism; Lipoic acid metabolism
